# Glutathione metabolism - Prevotella nigrescens
KEGG pathway pni00480
Organism: Prevotella nigrescens (Prokaryotes > Bacteria > Bacteroidota > Prevotella)
Projected from a reference pathway through KEGG orthologs, so not all of it need apply to this organism.
Only part of this genome's gene assignments is listed here.
Class: Metabolism > Metabolism of other amino acids

[Reactions]
* Glutathione => Glutathione disulfide. Hydrogen peroxide + 2 Glutathione <=> Glutathione disulfide + 2 H2O (R00274, EC 1.11.1.9). Catalysed by glutathione peroxidase: J5A59_03105, J5A59_08230.
* Cys-Gly => Glycine + L-Cysteine. Cys-Gly + H2O <=> L-Cysteine + Glycine (R00899, EC 3.4.13.-). Catalysed by dipeptidase D: J5A59_08895.
* R-S-Cysteinylglycine => S-Substituted L-cysteine + Glycine. R-S-Cysteinylglycine + H2O <=> S-Substituted L-cysteine + Glycine (R04951, EC 3.4.13.-). Catalysed by dipeptidase D: J5A59_08895.
